Protein sumoylation in Ampelomyces quisqualis

Class: Protein modification. Proteins placed by automatic annotation (unreviewed entries).

Other members. Genes: BDU57DRAFT_459709 (A0A6A5QBA5), BDU57DRAFT_518210 (A0A6A5QIS5), BDU57DRAFT_451610 (A0A6A5QNV5)
